Organism: Streptomyces natalensis ATCC 27448. Proteins placed by automatic annotation (unreviewed entries).

Sub-pathway: L-kynurenine from L-tryptophan
Step 1 of 2: tryptophan 2,3-dioxygenase (EC 1.13.11.11). Genes: kynA (SNA_03455, A0A0D7CTK6)
  L-tryptophan + O2 = N-formyl-L-kynurenine [RHEA:24536]

Pathway: L-tryptophan degradation via kynurenine pathway (amino-acid degradation) in Streptomyces natalensis ATCC 27448.
